Lelliottia_amnigena_S18_bc18_testmultiplegenomes (TheMEMOLab/SalmonMicrobialGenomeAtlas_SMGA): Tyrosine metabolism
Organism: Lelliottia amnigena
7 reactions and 21 genes.

1. Fumarylacetoacetase (FUMAC), EC 3.7.1.2
   4-fumarylacetoacetate(2-) + Water → Acetoacetate + Fumarate + proton  (cytosol)
   Genes: Lelliottia_amnigena_S18_bc18__testmultiplegenomes.RAST.CDS.1944

2. Arogenate dehydrogenase (NAD+) (L_AROND)
   L-Arogenate + Nicotinamide adenine dinucleotide ⇌ Carbon dioxide + Nicotinamide adenine dinucleotide - reduced + L-tyrosine  (cytosol)
   Genes: Lelliottia_amnigena_S18_bc18__testmultiplegenomes.RAST.CDS.1535

3. 2-iminoacetate synthase (2IMZS)
   S-Adenosyl-L-methionine + Nicotinamide adenine dinucleotide phosphate - reduced + L-tyrosine ⇌ 5-Deoxyadenosine + proton + Iminoglycine + L-methionine + Nicotinamide adenine dinucleotide phosphate + p-Cresol  (cytosol)
   Genes: Lelliottia_amnigena_S18_bc18__testmultiplegenomes.RAST.CDS.3090

4. Tyrosine Transaminase (TYRTA), EC 2.6.1.1, 2.6.1.5, 2.6.1.57
   2-Oxoglutarate + L-tyrosine ⇌ 3-(4-hydroxyphenyl)pyruvate + L-glutamate  (cytosol)
   Genes: (Lelliottia_amnigena_S18_bc18__testmultiplegenomes.RAST.CDS.3155 or Lelliottia_amnigena_S18_bc18__testmultiplegenomes.RAST.CDS.3154) or (Lelliottia_amnigena_S18_bc18__testmultiplegenomes.RAST.CDS.3154 or Lelliottia_amnigena_S18_bc18__testmultiplegenomes.RAST.CDS.3155) or (Lelliottia_amnigena_S18_bc18__testmultiplegenomes.RAST.CDS.3898 or Lelliottia_amnigena_S18_bc18__testmultiplegenomes.RAST.CDS.3451 or Lelliottia_amnigena_S18_bc18__testmultiplegenomes.RAST.CDS.3899 or Lelliottia_amnigena_S18_bc18__testmultiplegenomes.RAST.CDS.4441 or Lelliottia_amnigena_S18_bc18__testmultiplegenomes.RAST.CDS.4439 or Lelliottia_amnigena_S18_bc18__testmultiplegenomes.RAST.CDS.5246 or Lelliottia_amnigena_S18_bc18__testmultiplegenomes.RAST.CDS.3450 or Lelliottia_amnigena_S18_bc18__testmultiplegenomes.RAST.CDS.4440 or Lelliottia_amnigena_S18_bc18__testmultiplegenomes.RAST.CDS.4045 or Lelliottia_amnigena_S18_bc18__testmultiplegenomes.RAST.CDS.3885 or Lelliottia_amnigena_S18_bc18__testmultiplegenomes.RAST.CDS.4046 or Lelliottia_amnigena_S18_bc18__testmultiplegenomes.RAST.CDS.4044 or Lelliottia_amnigena_S18_bc18__testmultiplegenomes.RAST.CDS.3886) or Lelliottia_amnigena_S18_bc18__testmultiplegenomes.RAST.CDS.998

5. prephenate dehydrogenase (PPND), EC 1.3.1.12
   Nicotinamide adenine dinucleotide + Prephenate → 3-(4-hydroxyphenyl)pyruvate + Carbon dioxide + Nicotinamide adenine dinucleotide - reduced  (cytosol)
   Genes: Lelliottia_amnigena_S18_bc18__testmultiplegenomes.RAST.CDS.1535 or Lelliottia_amnigena_S18_bc18__testmultiplegenomes.RAST.CDS.4411

6. PrephenateNADP+ oxidoreductase(decarboxylating) (PPND2), EC 1.3.1.13
   Nicotinamide adenine dinucleotide phosphate + Prephenate → 3-(4-hydroxyphenyl)pyruvate + Carbon dioxide + Nicotinamide adenine dinucleotide phosphate - reduced  (cytosol)
   Genes: Lelliottia_amnigena_S18_bc18__testmultiplegenomes.RAST.CDS.1535

7. S-Formylglutathione Hydralase (SFGTH)
   S-formylglutathionate(1-) + Water → Formate + Reduced glutathione + proton  (cytosol)
   Genes: Lelliottia_amnigena_S18_bc18__testmultiplegenomes.RAST.CDS.1171

Genes: Lelliottia_amnigena_S18_bc18__testmultiplegenomes.RAST.CDS.3090, Lelliottia_amnigena_S18_bc18__testmultiplegenomes.RAST.CDS.1944, Lelliottia_amnigena_S18_bc18__testmultiplegenomes.RAST.CDS.1535, Lelliottia_amnigena_S18_bc18__testmultiplegenomes.RAST.CDS.4411, Lelliottia_amnigena_S18_bc18__testmultiplegenomes.RAST.CDS.1171, Lelliottia_amnigena_S18_bc18__testmultiplegenomes.RAST.CDS.3155, Lelliottia_amnigena_S18_bc18__testmultiplegenomes.RAST.CDS.3154, Lelliottia_amnigena_S18_bc18__testmultiplegenomes.RAST.CDS.3898, Lelliottia_amnigena_S18_bc18__testmultiplegenomes.RAST.CDS.3451, Lelliottia_amnigena_S18_bc18__testmultiplegenomes.RAST.CDS.3899, Lelliottia_amnigena_S18_bc18__testmultiplegenomes.RAST.CDS.4441, Lelliottia_amnigena_S18_bc18__testmultiplegenomes.RAST.CDS.4439, Lelliottia_amnigena_S18_bc18__testmultiplegenomes.RAST.CDS.5246, Lelliottia_amnigena_S18_bc18__testmultiplegenomes.RAST.CDS.3450, Lelliottia_amnigena_S18_bc18__testmultiplegenomes.RAST.CDS.4440, Lelliottia_amnigena_S18_bc18__testmultiplegenomes.RAST.CDS.4045, Lelliottia_amnigena_S18_bc18__testmultiplegenomes.RAST.CDS.3885, Lelliottia_amnigena_S18_bc18__testmultiplegenomes.RAST.CDS.4046, Lelliottia_amnigena_S18_bc18__testmultiplegenomes.RAST.CDS.4044, Lelliottia_amnigena_S18_bc18__testmultiplegenomes.RAST.CDS.3886, Lelliottia_amnigena_S18_bc18__testmultiplegenomes.RAST.CDS.998